Regulon: Phvul.002G155300 targets
Species: Phaseolus vulgaris
Database: PlantRegMap
Method: promoter motif matches that lie in conserved elements or pass the FunTFBS conservation filter

Targets with a functional binding site (FunTFBS) (45):
Phvul.001G169000, Phvul.001G154700, Phvul.008G094300, Phvul.009G042900, Phvul.011G100000, Phvul.001G005200, Phvul.008G125200, Phvul.004G162100, Phvul.007G184500, Phvul.007G140500, Phvul.002G083000, Phvul.002G214000, Phvul.007G157200, Phvul.011G065000, Phvul.003G095200, Phvul.002G309900, Phvul.011G098100, Phvul.002G037800, Phvul.004G173200, Phvul.001G258200, Phvul.005G084300, Phvul.001G226200, Phvul.009G099700, Phvul.006G081500, Phvul.008G013000,
Phvul.004G141400, Phvul.002G139100, Phvul.008G016500, Phvul.009G078300, Phvul.004G092000, Phvul.004G020300, Phvul.007G052300, Phvul.010G041700, Phvul.004G107700, Phvul.006G206900, Phvul.007G135100, Phvul.001G039700, Phvul.002G294100, Phvul.002G060800, Phvul.007G174800, Phvul.007G043400, Phvul.009G080200, Phvul.001G048200, Phvul.007G156000, Phvul.003G217000

Targets with a motif in a conserved element (108):
Phvul.008G281400, Phvul.007G145300, Phvul.003G037500, Phvul.009G177300, Phvul.004G134400, Phvul.006G189100, Phvul.001G210400, Phvul.003G196800, Phvul.011G053000, Phvul.011G123600, Phvul.007G192100, Phvul.008G281300, Phvul.005G024200, Phvul.003G064500, Phvul.002G136700, Phvul.006G124000, Phvul.008G285400, Phvul.009G254400, Phvul.002G084300, Phvul.001G215300, Phvul.006G064000, Phvul.002G181800, Phvul.009G209400, Phvul.007G005200, Phvul.002G095900,
Phvul.001G192400, Phvul.003G280900, Phvul.006G119800, Phvul.003G081900, Phvul.008G163200, Phvul.006G202600, Phvul.002G002700, Phvul.001G245800, Phvul.006G199300, Phvul.001G211300, Phvul.003G044200, Phvul.002G023600, Phvul.005G054400, Phvul.001G192500, Phvul.009G224900, Phvul.002G059000, Phvul.008G154600, Phvul.002G317800, Phvul.010G125300, Phvul.008G239100, Phvul.007G267000, Phvul.003G166300, Phvul.002G222100, Phvul.011G061700, Phvul.003G118500,
Phvul.009G107300, Phvul.006G199800, Phvul.008G104500, Phvul.008G237000, Phvul.001G143800, Phvul.009G125900, Phvul.001G037000, Phvul.010G126700, Phvul.011G209300, Phvul.008G230700, Phvul.002G155300, Phvul.007G219200, Phvul.009G152400, Phvul.007G218700, Phvul.006G094300, Phvul.006G137800, Phvul.011G012300, Phvul.001G009800, Phvul.007G234000, Phvul.007G192000, Phvul.007G113700, Phvul.003G265000, Phvul.009G262400, Phvul.006G152600, Phvul.001G203500,
Phvul.008G192600, Phvul.003G243600, Phvul.009G174600, Phvul.002G253900, Phvul.002G001900, Phvul.001G148300, Phvul.003G265100, Phvul.007G194700, Phvul.005G131800, Phvul.002G051900, Phvul.011G045200, Phvul.007G040400, Phvul.003G199200, Phvul.002G111300, Phvul.004G008500, Phvul.008G115800, Phvul.002G185100, Phvul.001G206400, Phvul.007G126300, Phvul.009G164800, Phvul.011G027600, Phvul.001G161700, Phvul.005G150200, Phvul.004G129400, Phvul.009G167800,
Phvul.005G126500, Phvul.011G016100, Phvul.007G146700, Phvul.005G118100, Phvul.011G045300, Phvul.002G095400, Phvul.001G132600, Phvul.001G133100
